Gut microbiome atlas model msp_0989: Pentose and glucuronate interconversions
Organism: unclassified Coprococcus (metagenomic species pangenome msp_0989)
10 reactions.
The model file names no subsystems; reactions are grouped by the subsystem or pathway that their identifiers have in BiGG, VMH, KEGG or MetaCyc, so a group may be only a fragment of its pathway.

1. UDPglucose:NAD+ oxidoreductase, EC 1.1.1.22
   H2O + 2 NAD + UDP-glucose -> 2 NADH + 3 H+ + UDPglucuronate  (cytosol)

2. D-xylose:NADP+ 1-oxidoreductase, EC 1.1.1.179
   NADP + Xylose <-> NADPH + H+ + D-Xylonolactone  (cytosol)

3. ATP:D-ribulose 5-phosphotransferase, EC 2.7.1.16, 2.7.1.47
   ATP + D-Ribulose -> ADP + D-Ribulose5-phosphate  (cytosol)

4. 2-Dehydro-3-deoxy-D-gluconate:NAD+ 5-oxidoreductase, EC 1.1.1.125, 1.1.1.127
   NADH + H+ + 2,5-Diketo-3-deoxy-D-gluconate -> NAD + 2-keto-3-deoxygluconate  (cytosol)

5. ATP:D-xylulose 5-phosphotransferase, EC 2.7.1.17
   ATP + D-Lyxulose -> ADP + D-Xylulose5-phosphate  (cytosol)

6. L-ribulose-5-phosphate 4-epimerase, EC 5.1.3.4
   L-ribulose-5-phosphate <-> D-Xylulose5-phosphate  (cytosol)

7. ATP:L-ribulose 5-phosphotransferase, EC 2.7.1.16
   ATP + L-Ribulose -> ADP + L-ribulose-5-phosphate  (cytosol)

8. D-Mannonate:NAD+ 5-oxidoreductase, EC 1.1.1.57
   NAD + D-Mannonate <-> NADH + H+ + D-Fructuronate  (cytosol)

9. D-mannonate hydro-lyase, EC 4.2.1.8
   D-Mannonate -> H2O + 2-keto-3-deoxygluconate  (cytosol)

10. beta-D-Glucuronoside glucuronosohydrolase, EC 3.2.1.31
   H2O + Glucuronide -> Alcohol + Glucuronate  (cytosol)